1-deoxy-D-xylulose 5-phosphate biosynthesis in Advenella mimigardefordensis DPN7

Class: Metabolic intermediate biosynthesis. Proteins placed by automatic annotation (unreviewed entries).

Sub-pathway: 1-deoxy-D-xylulose 5-phosphate from D-glyceraldehyde 3-phosphate and pyruvate
Step 1 of 1: 1-deoxy-D-xylulose-5-phosphate synthase (EC 2.2.1.7). Genes: dxs (MIM_c14810, W0PA07)
  D-glyceraldehyde 3-phosphate + pyruvate + H(+) = 1-deoxy-D-xylulose 5-phosphate + CO2 [RHEA:12605]
